A KEGG organism pathway
Organism: Aminobacter aminovorans (Prokaryotes > Bacteria > Alphaproteobacteria > Aminobacter)
The steps and any description are KEGG's general ones. This genome's genes are matched to them by orthology.

Reaction sequence 1 (genes listed for only part of it)
Step 1: L-Lysine => 5-Aminopentanamide. Reaction R00449. No gene is listed for this step.
Step 2: 5-Aminopentanamide => 5-Aminopentanoate. Reaction R02273. No gene is listed for this step.
Step 3: 5-Aminopentanoate <=> 5-Oxopentanoate. 5-Aminopentanoate + 2-Oxoglutarate <=> 5-Oxopentanoate + L-Glutamate (R02274, EC 2.6.1.48). Catalysed by 4-aminobutyrate aminotransferase / (S)-3-amino-2-methylpropionate transaminase / 5-aminovalerate transaminase: AA2016_4129.
Step 4: 5-Oxopentanoate <=> Glutarate. 5-Oxopentanoate + NAD+ + H2O <=> Glutarate + NADH + H+ (R02401, EC 1.2.1.20). Catalysed by succinate-semialdehyde dehydrogenase / glutarate-semialdehyde dehydrogenase: AA2016_0587, AA2016_3074, AA2016_3979, AA2016_4130, AA2016_5666, AA2016_6201, AA2016_6594.
Step 5: Glutarate + 2-Oxoglutarate => (S)-2-Hydroxyglutarate + Succinate. Reaction R12216. No gene is listed for this step.
Step 6: (S)-2-Hydroxyglutarate => 2-Oxoglutarate. Reaction R12217. No gene is listed for this step.
Step 7: From the product of step 4: Glutarate => Glutaryl-CoA. Glutarate + Succinyl-CoA <=> Glutaryl-CoA + Succinate (R13035, EC 2.8.3.-). Catalysed by glutaryl-CoA transferase: AA2016_2766.
Step 8: Glutaryl-CoA => Crotonoyl-CoA. Glutaryl-CoA + Electron-transferring flavoprotein <=> Crotonoyl-CoA + Reduced electron-transferring flavoprotein + CO2 (R02488, EC 1.3.8.6). Catalysed by glutaryl-CoA dehydrogenase: AA2016_4180.
Step 9: Crotonoyl-CoA => (S)-3-Hydroxybutanoyl-CoA. (S)-3-Hydroxybutanoyl-CoA <=> Crotonoyl-CoA + H2O (R03026, EC 4.2.1.17). Catalysed by enoyl-CoA hydratase: AA2016_5504; 3-hydroxyacyl-CoA dehydrogenase / enoyl-CoA hydratase / 3-hydroxybutyryl-CoA epimerase: AA2016_5324.
Step 10: (S)-3-Hydroxybutanoyl-CoA <=> Acetoacetyl-CoA. (S)-3-Hydroxybutanoyl-CoA + NAD+ <=> Acetoacetyl-CoA + NADH + H+ (R01975, EC 1.1.1.35). Catalysed by 3-hydroxyacyl-CoA dehydrogenase / enoyl-CoA hydratase / 3-hydroxybutyryl-CoA epimerase: AA2016_5324.
Step 11: Acetoacetyl-CoA => Acetyl-CoA. 2 Acetyl-CoA <=> CoA + Acetoacetyl-CoA (R00238, EC 2.3.1.9). Catalysed by acetyl-CoA C-acetyltransferase: AA2016_1358, AA2016_1497, AA2016_4724, AA2016_4785, AA2016_5325, AA2016_6395.

Further reactions
  L-Lysine <=> D-Lysine (R00460, EC 5.1.1.10). Catalysed by amino-acid racemase: AA2016_2455.
  D-Lysine <=> 6-Amino-2-oxohexanoate (R13034). Catalysed by D-lysine oxidase: AA2016_2697.
  L-Pipecolate => (S)-2,3,4,5-Tetrahydropyridine-2-carboxylate. (S)-2,3,4,5-Tetrahydropyridine-2-carboxylate <=> L-Pipecolate (R08414). Catalysed by L-pipecolate oxidase: AA2016_2684.
  L-2-Aminoadipate 6-semialdehyde <=> L-2-Aminoadipate (R13037). Catalysed by L-aminoadipate-semialdehyde dehydrogenase: AA2016_0936, AA2016_2685.
  2-Oxoadipate => (R)-2-Hydroxyglutarate. 2-Oxoadipate + Oxygen <=> (R)-2-Hydroxyglutarate + CO2 (R13011, EC 1.13.11.93). Catalysed by 2-oxoadipate dioxygenase/decarboxylase: AA2016_2687.
  [Dihydrolipoyllysine-residue succinyltransferase] S-glutaryldihydrolipoyllysine => Glutaryl-CoA. Glutaryl-CoA + Enzyme N6-(dihydrolipoyl)lysine <=> CoA + [Dihydrolipoyllysine-residue succinyltransferase] S-glutaryldihydrolipoyllysine (R02571, EC 2.3.1.61). Catalysed by 2-oxoglutarate dehydrogenase E2 component (dihydrolipoamide succinyltransferase): AA2016_0971.
  Enzyme N6-(dihydrolipoyl)lysine => Enzyme N6-(lipoyl)lysine. Enzyme N6-(dihydrolipoyl)lysine + NAD+ <=> Enzyme N6-(lipoyl)lysine + NADH + H+ (R07618, EC 1.8.1.4). Catalysed by dihydrolipoyl dehydrogenase: AA2016_0977, AA2016_1692, AA2016_2627, AA2016_3784, AA2016_6105.
  5-Aminopentanal => 5-Aminopentanoate. 5-Aminopentanal + NAD+ + H2O <=> 5-Aminopentanoate + NADH + H+ (R12215, EC 1.2.1.19). Catalysed by aminobutyraldehyde dehydrogenase: AA2016_1981.
  D-Lysine <=> 6-Amino-2-oxohexanoate. D-Lysine + 2-Oxo acid <=> 6-Amino-2-oxohexanoate + D-Amino acid (R02851, EC 2.6.1.21). Catalysed by D-alanine transaminase: AA2016_1294, AA2016_3772.
  L-Hydroxylysine => 5-Phosphooxy-L-lysine. GTP + L-Hydroxylysine <=> GDP + 5-Phosphooxy-L-lysine (R03378, EC 2.7.1.81). Catalysed by hydroxylysine kinase: AA2016_6209.
  4-Trimethylammoniobutanal => 4-Trimethylammoniobutanoate. 4-Trimethylammoniobutanal + NAD+ + H2O <=> 4-Trimethylammoniobutanoate + NADH + H+ (R03283, EC 1.2.1.3). Catalysed by aldehyde dehydrogenase (NAD+): AA2016_0470, AA2016_1131, AA2016_1866, AA2016_4111, AA2016_5420, AA2016_6178.

Name of this pathway: Lysine degradation - Aminobacter aminovorans
KEGG pathway aak00310
Class: Metabolism > Amino acid metabolism
